Organism: Selaginella moellendorffii
Source: MapMan bin assignment (PLAZA 5.0)

Genes assigned to this bin (1):
- SMO367G0595

MapMan bin: Protein homeostasis > protein quality control > ribosome-associated chaperone activities > co-chaperone (ZRF)
Identifier: 19.1.2.3
Parent bin: Protein homeostasis > protein quality control > ribosome-associated chaperone activities
